Flavobacterium_frigidarium_A8_bc54_testmultiplegenomes (TheMEMOLab/SalmonMicrobialGenomeAtlas_SMGA): Fatty acid elongation
Organism: Flavobacterium frigidarium
18 reactions and 11 genes.
The model file names no subsystems; reactions are grouped by the subsystem or pathway that their identifiers have in BiGG, VMH, KEGG or MetaCyc, so a group may be only a fragment of its pathway.

1. butanoyl CoA acetyl CoA C butanoyltransferase (R_rxn00874), EC 2.3.1.16, 2.3.1.9
   Acetyl-CoA + Butanoyl-CoA <-> Coenzyme A + 3-Oxohexanoyl-CoA  (cytosol)
   Genes: (Flavobacterium_frigidarium_A8_bc54__testmultiplegenomes.RAST.CDS.3686 or Flavobacterium_frigidarium_A8_bc54__testmultiplegenomes.RAST.CDS.3685) or Flavobacterium_frigidarium_A8_bc54__testmultiplegenomes.RAST.CDS.2292

2. S hydroxyhexanoyl CoA NAD plus oxidoreductase (R_rxn03249), EC 1.1.1.211, 1.1.1.35
   Nicotinamide adenine dinucleotide + (S)-3-Hydroxyhexanoyl-CoA <-> H+ + Nicotinamide adenine dinucleotide - reduced + 3-Oxohexanoyl-CoA  (cytosol)
   Genes: (Flavobacterium_frigidarium_A8_bc54__testmultiplegenomes.RAST.CDS.3764 or Flavobacterium_frigidarium_A8_bc54__testmultiplegenomes.RAST.CDS.3763 or Flavobacterium_frigidarium_A8_bc54__testmultiplegenomes.RAST.CDS.3765) or (Flavobacterium_frigidarium_A8_bc54__testmultiplegenomes.RAST.CDS.2294 or Flavobacterium_frigidarium_A8_bc54__testmultiplegenomes.RAST.CDS.2295 or Flavobacterium_frigidarium_A8_bc54__testmultiplegenomes.RAST.CDS.2293)

3. Octanoyl CoA acetyl CoA C acyltransferase (R_rxn02680), EC 2.3.1.16
   Acetyl-CoA + Octanoyl-CoA (n-C8:0CoA) <-> Coenzyme A + 3-Oxodecanoyl-CoA  (cytosol)
   Genes: Flavobacterium_frigidarium_A8_bc54__testmultiplegenomes.RAST.CDS.2292

4. S hydroxydecanoyl CoA NAD plus oxidoreductase (R_rxn03244), EC 1.1.1.211, 1.1.1.35
   Nicotinamide adenine dinucleotide + (S)-3-Hydroxydecanoyl-CoA <-> H+ + Nicotinamide adenine dinucleotide - reduced + 3-Oxodecanoyl-CoA  (cytosol)
   Genes: Flavobacterium_frigidarium_A8_bc54__testmultiplegenomes.RAST.CDS.2293 or Flavobacterium_frigidarium_A8_bc54__testmultiplegenomes.RAST.CDS.2295 or Flavobacterium_frigidarium_A8_bc54__testmultiplegenomes.RAST.CDS.2294

5. myristoyl CoA acetylCoA C myristoyltransferase (R_rxn02804), EC 2.3.1.155, 2.3.1.16
   Acetyl-CoA + Tetradecanoyl-CoA (n-C14:0CoA) <-> Coenzyme A + 3-Oxohexadecanoyl-CoA  (cytosol)
   Genes: Flavobacterium_frigidarium_A8_bc54__testmultiplegenomes.RAST.CDS.2292

6. S 3 Hydroxyhexadecanoyl CoA NAD plus oxidoreductase (R_rxn03239), EC 1.1.1.211, 1.1.1.35
   Nicotinamide adenine dinucleotide + (S)-3-Hydroxyhexadecanoyl-CoA <-> H+ + Nicotinamide adenine dinucleotide - reduced + 3-Oxohexadecanoyl-CoA  (cytosol)
   Genes: Flavobacterium_frigidarium_A8_bc54__testmultiplegenomes.RAST.CDS.2293 or Flavobacterium_frigidarium_A8_bc54__testmultiplegenomes.RAST.CDS.2295 or Flavobacterium_frigidarium_A8_bc54__testmultiplegenomes.RAST.CDS.2294

7. S 3 Hydroxydodecanoyl CoA hydro lyase (R_rxn02911), EC 4.2.1.17, 4.2.1.74
   (S)-3-Hydroxydodecanoyl-CoA <-> H2O + Trans-Dodec-2-enoyl-CoA  (cytosol)
   Genes: Flavobacterium_frigidarium_A8_bc54__testmultiplegenomes.RAST.CDS.1016 or Flavobacterium_frigidarium_A8_bc54__testmultiplegenomes.RAST.CDS.1017

8. S 3 Hydroxyhexadecanoyl CoA hydro lyase (R_rxn03240), EC 4.2.1.17, 4.2.1.74
   (S)-3-Hydroxyhexadecanoyl-CoA <-> H2O + Trans-Hexadec-2-enoyl-CoA  (cytosol)
   Genes: Flavobacterium_frigidarium_A8_bc54__testmultiplegenomes.RAST.CDS.1017 or Flavobacterium_frigidarium_A8_bc54__testmultiplegenomes.RAST.CDS.1016

9. S 3 Hydroxytetradecanoyl CoA hydro lyase (R_rxn03241), EC 4.2.1.17, 4.2.1.74
   (S)-3-Hydroxytetradecanoyl-CoA <-> H2O + Trans-Tetradec-2-enoyl-CoA  (cytosol)
   Genes: Flavobacterium_frigidarium_A8_bc54__testmultiplegenomes.RAST.CDS.1016 or Flavobacterium_frigidarium_A8_bc54__testmultiplegenomes.RAST.CDS.1017

10. S 3 hydroxydodecanoyl CoA NAD plus oxidoreductase (R_rxn03242), EC 1.1.1.211, 1.1.1.35
   Nicotinamide adenine dinucleotide + (S)-3-Hydroxydodecanoyl-CoA <-> H+ + Nicotinamide adenine dinucleotide - reduced + 3-Oxododecanoyl-CoA  (cytosol)
   Genes: Flavobacterium_frigidarium_A8_bc54__testmultiplegenomes.RAST.CDS.2294 or Flavobacterium_frigidarium_A8_bc54__testmultiplegenomes.RAST.CDS.2295 or Flavobacterium_frigidarium_A8_bc54__testmultiplegenomes.RAST.CDS.2293

11. Decanoyl CoA acetyl CoA C acyltransferase (R_rxn03243), EC 2.3.1.16
   Acetyl-CoA + Decanoyl-CoA (n-C10:0CoA) <-> Coenzyme A + 3-Oxododecanoyl-CoA  (cytosol)
   Genes: Flavobacterium_frigidarium_A8_bc54__testmultiplegenomes.RAST.CDS.2292

12. S Hydroxydecanoyl CoA hydro lyase (R_rxn03245), EC 4.2.1.17, 4.2.1.74
   (S)-3-Hydroxydecanoyl-CoA <-> H2O + Trans-Dec-2-enoyl-CoA  (cytosol)
   Genes: Flavobacterium_frigidarium_A8_bc54__testmultiplegenomes.RAST.CDS.1017 or Flavobacterium_frigidarium_A8_bc54__testmultiplegenomes.RAST.CDS.1016

13. S hydroxyoctanoyl CoA NAD plus oxidoreductase (R_rxn03246), EC 1.1.1.211, 1.1.1.35
   Nicotinamide adenine dinucleotide + (S)-3-Hydroxyoctanoyl-CoA <-> H+ + Nicotinamide adenine dinucleotide - reduced + 3-Oxooctanoyl-CoA  (cytosol)
   Genes: Flavobacterium_frigidarium_A8_bc54__testmultiplegenomes.RAST.CDS.2295 or Flavobacterium_frigidarium_A8_bc54__testmultiplegenomes.RAST.CDS.2293 or Flavobacterium_frigidarium_A8_bc54__testmultiplegenomes.RAST.CDS.2294

14. Hexanoyl CoA acetyl CoA C acyltransferase (R_rxn03248), EC 2.3.1.16
   Acetyl-CoA + Hexanoyl-CoA (n-C6:0CoA) <-> Coenzyme A + 3-Oxooctanoyl-CoA  (cytosol)
   Genes: Flavobacterium_frigidarium_A8_bc54__testmultiplegenomes.RAST.CDS.2292

15. S Hydroxyoctanoyl CoA hydro lyase (R_rxn03247), EC 4.2.1.17, 4.2.1.74
   (S)-3-Hydroxyoctanoyl-CoA <-> H2O + Trans-Oct-2-enoyl-CoA  (cytosol)
   Genes: Flavobacterium_frigidarium_A8_bc54__testmultiplegenomes.RAST.CDS.1016 or Flavobacterium_frigidarium_A8_bc54__testmultiplegenomes.RAST.CDS.1017

16. S Hydroxyhexanoyl CoA hydro lyase (R_rxn03250), EC 4.2.1.-, 4.2.1.17, 4.2.1.74
   (S)-3-Hydroxyhexanoyl-CoA <-> H2O + Trans-Hex-2-enoyl-CoA  (cytosol)
   Genes: Flavobacterium_frigidarium_A8_bc54__testmultiplegenomes.RAST.CDS.1017 or Flavobacterium_frigidarium_A8_bc54__testmultiplegenomes.RAST.CDS.1016

17. Lauroyl CoA acetyl CoA C acyltransferase (R_rxn06510), EC 2.3.1.16
   Acetyl-CoA + Dodecanoyl-CoA (n-C12:0CoA) -> Coenzyme A + 3-Oxotetradecanoyl-CoA  (cytosol)
   Genes: unknown gene

18. S 3 Hydroxytetradecanoyl CoA NAD plus oxidoreductase (R_rxn06777), EC 1.1.1.211, 1.1.1.35
   Nicotinamide adenine dinucleotide + (S)-3-Hydroxytetradecanoyl-CoA <-> H+ + Nicotinamide adenine dinucleotide - reduced + 3-Oxotetradecanoyl-CoA  (cytosol)
   Genes: Flavobacterium_frigidarium_A8_bc54__testmultiplegenomes.RAST.CDS.2293 or Flavobacterium_frigidarium_A8_bc54__testmultiplegenomes.RAST.CDS.2295 or Flavobacterium_frigidarium_A8_bc54__testmultiplegenomes.RAST.CDS.2294

Genes: Flavobacterium_frigidarium_A8_bc54__testmultiplegenomes.RAST.CDS.3686, Flavobacterium_frigidarium_A8_bc54__testmultiplegenomes.RAST.CDS.3685, Flavobacterium_frigidarium_A8_bc54__testmultiplegenomes.RAST.CDS.2292, Flavobacterium_frigidarium_A8_bc54__testmultiplegenomes.RAST.CDS.1016, Flavobacterium_frigidarium_A8_bc54__testmultiplegenomes.RAST.CDS.1017, Flavobacterium_frigidarium_A8_bc54__testmultiplegenomes.RAST.CDS.2293, Flavobacterium_frigidarium_A8_bc54__testmultiplegenomes.RAST.CDS.2295, Flavobacterium_frigidarium_A8_bc54__testmultiplegenomes.RAST.CDS.2294, Flavobacterium_frigidarium_A8_bc54__testmultiplegenomes.RAST.CDS.3764, Flavobacterium_frigidarium_A8_bc54__testmultiplegenomes.RAST.CDS.3763, Flavobacterium_frigidarium_A8_bc54__testmultiplegenomes.RAST.CDS.3765